L-serine biosynthesis in Dictyostelium purpureum

Class: Amino-acid biosynthesis. Proteins placed by automatic annotation (unreviewed entries).

Sub-pathway: L-serine from 3-phospho-D-glycerate
Step 1 of 3: phosphoglycerate dehydrogenase (EC 1.1.1.95). Genes: DICPUDRAFT_57993 (F0ZYJ5)
  (2R)-3-phosphoglycerate + NAD(+) = 3-phosphooxypyruvate + NADH + H(+) [RHEA:12641]
Step 2 of 3: phosphoserine transaminase (EC 2.6.1.52). Genes: DICPUDRAFT_146760 (F0Z6N9)
  O-phospho-L-serine + 2-oxoglutarate = 3-phosphooxypyruvate + L-glutamate [RHEA:14329]
  4-(phosphooxy)-L-threonine + 2-oxoglutarate = (R)-3-hydroxy-2-oxo-4-phosphooxybutanoate + L-glutamate [RHEA:16573]
